EMBL GEMs Hyphomicrobium zavarzinii ATCC 27496 ZV 622: NAD Metabolism
Organism: Hyphomicrobium zavarzinii ATCC 27496 ZV 622
4 reactions and 3 genes.
The model file names no subsystems; reactions are grouped by the subsystem or pathway that their identifiers have in BiGG, VMH, KEGG or MetaCyc, so a group may be only a fragment of its pathway.

1. Nicotinate-mononucleotide adenylyltransferase (NADS2), EC 6.3.5.1
   ATP + Deamino-NAD+ + L-Glutamine + H2O => AMP + L-Glutamate + H+ + NAD+ + Diphosphate  (cytosol)
   Genes: WP_020087380.1

2. Nicotinamide ribonucleotide phosphohydrolase (NMNHYD), EC 3.1.3.5
   H2O + NMN => Phosphate + N Ribosylnicotinamide C11H15N2O5  (cytosol)
   Genes: WP_020085433.1 or WP_020085914.1

3. Nucleotide phosphatase (NP1), EC 2.4.2.1
   H+ + Nicotinate + Alpha-D-Ribose 1-phosphate => Phosphate + Nicotinate D-ribonucleoside  (cytosol)

4. Nicotinate D-ribonucleotide synthase (ATP) (NICRNS), EC 2.7.1.173
   ATP + Nicotinate D-ribonucleoside => ADP + H+ + Nicotinate D-ribonucleotide  (cytosol)
   Genes: WP_020085433.1 or WP_020085914.1